# Alanine, aspartate and glutamate metabolism - Chryseobacterium taklimakanense
KEGG pathway ctak00250
Organism: Chryseobacterium taklimakanense (Prokaryotes > Bacteria > Bacteroidota > Chryseobacterium)
Derived from the reference map by orthology, which does not show that the pathway is active here.
Class: Metabolism > Amino acid metabolism

## Reactions
  Succinate semialdehyde => Succinate. Succinate semialdehyde + NAD+ + H2O <=> Succinate + NADH + H+ (R00713, EC 1.2.1.16). Catalysed by succinate-semialdehyde dehydrogenase / glutarate-semialdehyde dehydrogenase: sad (4412677_01254).
  Succinate semialdehyde => Succinate. Succinate semialdehyde + NADP+ + H2O <=> Succinate + NADPH + H+ (R00714, EC 1.2.1.16, 1.2.1.79). Catalysed by succinate-semialdehyde dehydrogenase / glutarate-semialdehyde dehydrogenase: sad.
  L-Glutamate <=> Ammonia + 2-Oxoglutarate. L-Glutamate + NADP+ + H2O <=> 2-Oxoglutarate + Ammonia + NADPH + H+ (R00248, EC 1.4.1.4). Catalysed by glutamate dehydrogenase (NADP+): gdh (4412677_01584).
  L-Glutamate => L-Glutamine. ATP + L-Glutamate + Ammonia <=> ADP + Orthophosphate + L-Glutamine (R00253, EC 6.3.1.2). Catalysed by glutamine synthetase: glnA (4412677_01772).
  L-Glutamine => Ammonia + L-Glutamate. L-Glutamine + H2O <=> L-Glutamate + Ammonia (R00256, EC 6.3.5.5). Catalysed by carbamoyl-phosphate synthase large subunit: carB (4412677_00668); carbamoyl-phosphate synthase small subunit: carA (4412677_00670).
  L-Glutamine => Carbamoyl phosphate. 2 ATP + L-Glutamine + HCO3- + H2O <=> 2 ADP + Orthophosphate + L-Glutamate + Carbamoyl phosphate (R00575, EC 6.3.5.5). Catalysed by carbamoyl-phosphate synthase large subunit: carB; carbamoyl-phosphate synthase small subunit: carA.
  2-Oxoglutaramate => 2-Oxoglutarate. 2-Oxoglutaramate + H2O <=> 2-Oxoglutarate + Ammonia (R00269, EC 3.5.1.3). Catalysed by omega-amidase: ramA_1 (4412677_01598).
  L-Glutamine => D-Glucosamine 6-phosphate. L-Glutamine + D-Fructose 6-phosphate <=> L-Glutamate + D-Glucosamine 6-phosphate (R00768, EC 2.6.1.16). Catalysed by glutamine---fructose-6-phosphate transaminase (isomerizing): glmS (4412677_02399).
  L-Glutamine => 5-Phosphoribosylamine. 5-Phosphoribosylamine + Diphosphate + L-Glutamate <=> L-Glutamine + 5-Phospho-alpha-D-ribose 1-diphosphate + H2O (R01072, EC 2.4.2.14). Catalysed by amidophosphoribosyltransferase: purF (4412677_00462).
  (S)-1-Pyrroline-5-carboxylate <=> L-Glutamate. (S)-1-Pyrroline-5-carboxylate + NAD+ + 2 H2O <=> L-Glutamate + NADH + H+ (R00707, EC 1.2.1.88). Catalysed by 1-pyrroline-5-carboxylate dehydrogenase: rocA1 (4412677_00571).
  (S)-1-Pyrroline-5-carboxylate <=> L-Glutamate. (S)-1-Pyrroline-5-carboxylate + NADP+ + 2 H2O <=> L-Glutamate + NADPH + H+ (R00708, EC 1.2.1.88). Catalysed by 1-pyrroline-5-carboxylate dehydrogenase: rocA1.
  Pyruvate => L-Alanine. L-Alanine + NAD+ + H2O <=> Pyruvate + Ammonia + NADH + H+ (R00396, EC 1.4.1.1). Catalysed by alanine dehydrogenase: ald2 (4412677_02509).
  2-Oxosuccinamate => Oxaloacetate. 2-Oxosuccinamate + H2O <=> Oxaloacetate + Ammonia (R00348, EC 3.5.1.3). Catalysed by omega-amidase: ramA_1.
  L-Aspartate <=> Oxaloacetate. L-Aspartate + 2-Oxoglutarate <=> Oxaloacetate + L-Glutamate (R00355, EC 2.6.1.1). Catalysed by aspartate aminotransferase: 4412677_00282, 4412677_00511, aspC (4412677_02003).
  L-Aspartate => Oxaloacetate. L-Aspartate + H2O + Oxygen <=> Oxaloacetate + Ammonia + Hydrogen peroxide (R00357, EC 1.4.3.16). Catalysed by L-aspartate oxidase: nadB (4412677_01793).
  L-Asparagine => L-Aspartate. L-Asparagine + H2O <=> L-Aspartate + Ammonia (R00485, EC 3.5.1.1). Catalysed by L-asparaginase: ansA (4412677_02419); L-asparaginase / beta-aspartyl-peptidase: iaaA (4412677_02511).
  L-Aspartate => Fumarate. L-Aspartate <=> Fumarate + Ammonia (R00490, EC 4.3.1.1). Catalysed by aspartate ammonia-lyase: aspA (4412677_02534).
  L-Aspartate <=> L-Asparagine. ATP + L-Aspartate + L-Glutamine + H2O <=> AMP + Diphosphate + L-Asparagine + L-Glutamate (R00578, EC 6.3.5.4). Catalysed by asparagine synthase (glutamine-hydrolysing): asnB_1 (4412677_01424), asnB_2 (4412677_02428).
  L-Aspartate => N6-(1,2-Dicarboxyethyl)-AMP. GTP + IMP + L-Aspartate <=> GDP + Orthophosphate + N6-(1,2-Dicarboxyethyl)-AMP (R01135, EC 6.3.4.4). Catalysed by adenylosuccinate synthase: purA (4412677_02554).
  N6-(1,2-Dicarboxyethyl)-AMP => Fumarate. N6-(1,2-Dicarboxyethyl)-AMP <=> Fumarate + AMP (R01083, EC 4.3.2.2). Catalysed by adenylosuccinate lyase: purB (4412677_00770).
  L-Aspartate => N-Carbamoyl-L-aspartate. Carbamoyl phosphate + L-Aspartate <=> Orthophosphate + N-Carbamoyl-L-aspartate (R01397, EC 2.1.3.2). Catalysed by aspartate carbamoyltransferase catalytic subunit: pyrB (4412677_00671).
